One subsystem of 2736605.3 (emmamglass/ProbioticsAndWomensHealth), a genome-scale metabolic model of Microbacterium tenebrionis: 21 reactions and 31 genes.
The model file names no subsystems; reactions are grouped by the subsystem or pathway that their identifiers have in BiGG, VMH, KEGG or MetaCyc, so a group may be only a fragment of its pathway.
Gene identifiers with a prefix, such as mprt:ET475_00825, appear to be sequence matches in KEGG and can belong to other species.

1. L-Alanine:NAD+ oxidoreductase (deaminating), EC 1.4.1.1
   H2O + NAD + L-Alanine <=> NADH + NH3 + Pyruvate + H+  (cytosol)
   Genes: mprt:ET475_00825

2. ALT, EC 2.6.1.2
   2-Oxoglutarate + L-Alanine <=> Pyruvate + L-Glutamate  (cytosol)
   Genes: mip:AXH82_12685

3. Alanine--Glyoxylate Aminotransferase, EC 2.6.1.44
   L-Alanine + Glyoxalate <=> Pyruvate + Glycine  (cytosol)
   Genes: ajs:Ajs_0422

4. Glucosamine--Fructose-6-Phosphate Aminotransferase (Isomerizing), EC 2.6.1.16
   L-Glutamine + D-fructose-6-phosphate <=> L-Glutamate + D-Glucosamine phosphate  (cytosol)
   Genes: mip:AXH82_10490 or red:roselon_00100

5. Glutamate-Ammonia Ligase, EC 6.3.1.2
   ATP + NH3 + L-Glutamate => ADP + Phosphate + L-Glutamine + H+  (cytosol)
   Genes: moy:CVS54_01753 or mip:AXH82_15490

6. GLUN, EC 3.5.1.2, 3.5.1.38, 6.3.5.4
   H2O + L-Glutamine => NH3 + L-Glutamate  (cytosol)
   Genes: moy:CVS54_01863 or moy:CVS54_01864 or oek:FFI11_009940 or rry:C1O28_05330 or haxi:HAALTHF_04080n

7. (S)-1-Pyrroline-5-Carboxylate:Nadp+ Oxidoreductase, EC 1.5.1.12
   1-Pyrroline-5-carboxylate + 2 H2O + NADP <=> NADPH + L-Glutamate + H+  (cytosol)
   Genes: micr:BMW26_15270 or msed:E3O41_04450

8. 1-Pyrroline-5-Carboxylate Dehydrogenase, EC 1.5.1.12
   2 H2O + NAD + 1-Pyrroline-5-carboxylate <=> NADH + L-Glutamate + H+  (cytosol)
   Genes: micr:BMW26_15270 or msed:E3O41_04450

9. GOGAT, EC 1.4.1.13
   NADP + 2 L-Glutamate <=> NADPH + 2-Oxoglutarate + L-Glutamine + H+  (cytosol)
   Genes: mip:AXH82_14875 or mip:AXH82_14880

10. 2-Oxoglutaramate amidohydrolase, EC 3.5.1.-, 3.5.1.111, 3.5.1.3
   2-Oxoglutaramate + H2O <=> NH3 + 2-Oxoglutarate  (cytosol)
   Genes: mema:MMAB1_0883 or hgn:E6W36_08880

11. Glutamate Dehydrogenase 2, EC 1.4.1.3, 1.4.1.4
   H2O + NADP + L-Glutamate <=> NADPH + NH3 + 2-Oxoglutarate + H+  (cytosol)
   Genes: mip:AXH82_14875 or moy:CVS54_02565 or mip:AXH82_14880

12. 2-oxoglutarate-glutamate aminotransferase, EC 2.6.1.1
   2-Oxoglutarate + L-Aspartate <=> L-Glutamate + Oxaloacetate  (cytosol)
   Genes: mim:AKG07_08430

13. Gaba Transaminase, EC 2.6.1.19
   2-Oxoglutarate + GABA <=> L-Glutamate + 4-Oxobutanoate  (cytosol)
   Genes: mip:AXH82_02660

14. Succinate-Semialdehyde Dehydrogenase (Nad(P)+), EC 1.2.1.16, 1.2.1.79
   4-Oxobutanoate + H2O + NADP <=> NADPH + Succinate + 2 H+  (cytosol)
   Genes: mix:AB663_000109 or mfol:DXT68_12970

15. Succinate-semialdehyde dehydrogenase, EC 1.2.1.16, 1.2.1.24
   H2O + NAD + 4-Oxobutanoate <=> NADH + Succinate + 2 H+  (cytosol)
   Genes: mix:AB663_000109 or mfol:DXT68_12970

16. 2-Oxosuccinamate amidohydrolase, EC 3.5.1.-, 3.5.1.3
   2-Oxosuccinamate + H2O <=> NH3 + Oxaloacetate  (cytosol)
   Genes: mema:MMAB1_0883 or hgn:E6W36_08880

17. AS, EC 6.3.5.4
   H2O + ATP + L-Aspartate + L-Glutamine => PPi + AMP + L-Glutamate + 2 H+ + L-Asparagine  (cytosol)
   Genes: brr:C1N80_13595 or mgg:MPLG2_0109

18. ASNN, EC 3.5.1.1, 3.5.1.38
   L-Asparagine + H2O => NH3 + L-Aspartate  (cytosol)
   Genes: cgc:Cyagr_0822 or slau:SLA_1544

19. L-Aspartate ammonia-lyase, EC 3.5.1.38, 4.3.1.1
   L-Aspartate <=> NH3 + Fumarate  (cytosol)
   Genes: mip:AXH82_13410 or nev:NTE_00759

20. 2-(Nomega-L-arginino)succinate arginine-lyase (fumarate-forming), EC 4.3.2.1
   L-Argininosuccinate <=> L-Arginine + Fumarate  (cytosol)
   Genes: mfol:DXT68_10975

21. ARGSS, EC 6.3.4.5
   ATP + L-Aspartate + Citrulline => PPi + AMP + 2 H+ + L-Argininosuccinate  (cytosol)
   Genes: mix:AB663_000955

Subsystem: Alanine, aspartate and glutamate metabolism